One subsystem of Path2Models BMID000000141783, a genome-scale metabolic model of Vibrio sp. (strain Ex25): 30 reactions and 53 genes.
The model assigns no subsystems; reactions are grouped by the KEGG pathway of their KEGG reaction, so a group may be only a fragment of its pathway. Arrows are two-way because the pipeline did not curate directions.

reaction | equation | compartment | EC | gene rule | PMID
isocitrate hydro-lyase (cis-aconitate-forming) | H2O + cis-aconitate(3-) ⇌ isocitrate(3-) | intracellular | 4.2.1.3 | acnB [VEA_002570] or acnD [VEA_003390] | -
isocitrate glyoxylate-lyase (succinate-forming) | isocitrate(3-) ⇌ succinate(2-) + glyoxylate | intracellular | 4.1.3.1 | aceA [VEA_004371] | -
L-Serine:glyoxylate aminotransferase | L-serine + glyoxylate ⇌ glycine + 3-hydroxypyruvate | intracellular | 2.6.1.45 | VEA_RS03935 [VEA_002358] or VEA_RS16195 [VEA_000232] or glyA [VEA_004230] | -
5,10-Methylenetetrahydrofolate:glycine hydroxymethyltransferase | (6R)-5,10-methylenetetrahydrofolate + H2O + glycine ⇌ L-serine + (6S)-5,6,7,8-tetrahydrofolate | intracellular | 2.1.2.1 | VEA_RS16195 [VEA_000232] or glyA [VEA_004230] or gcvT [VEA_000230] or MetaCyc_GJJG_3299_MONOMER or MetaCyc_GJJG_2754_MONOMER | -
10-Formyltetrahydrofolate amidohydrolase | H2O + 10-formyltetrahydrofolate(2-) ⇌ H(+) + formate + (6S)-5,6,7,8-tetrahydrofolate | intracellular | 3.5.1.10 | purU [VEA_004096] or MetaCyc_GJJG_2599_MONOMER | -
Formate:NAD+ oxidoreductase | formate + NAD(+) ⇌ NADH(2-) + CO(2) | intracellular | 1.2.1.2 | fdhF [VEA_001399] or VEA_RS09745 [VEA_003492] or fdh3B [VEA_003493] or VEA_RS09755 [VEA_003494] or MetaCyc_GJJG_3160_MONOMER or MetaCyc_GJJG_4473_MONOMER or MetaCyc_GJJG_1988_MONOMER or MetaCyc_GJJG_1989_MONOMER or MetaCyc_GJJG_1990_MONOMER or MetaCyc_GJJG_1996_MONOMER | -
glycine synthase | glycine + (6S)-5,6,7,8-tetrahydrofolate + NAD(+) ⇌ NADH(2-) + CO(2) + NH4(+) + (6R)-5,10-methylenetetrahydrofolate | intracellular | 1.4.4.2, 1.8.1.4, 2.1.2.10 | gcvH [VEA_000233] or gcvT [VEA_000230] or MetaCyc_GJJG_3301_MONOMER | -
(S)-malate:NAD+ oxidoreductase | H(+) + NADH(2-) + oxaloacetate ⇌ NAD(+) + (S)-malate | intracellular | 1.1.1.299, 1.1.1.37, 1.1.1.38 | mdh [VEA_001676] or MetaCyc_GJJG_68_MONOMER | -
acetyl-CoA:glyoxylate C-acetyltransferase (thioester-hydrolysing, carboxymethyl-forming) | H2O + acetyl-CoA(4-) + glyoxylate ⇌ H(+) + CoA + (S)-malate | intracellular | 2.3.3.9, 4.1.3.2 | VEA_RS18960 [VEA_000798] or aceB [VEA_004372] or MetaCyc_GJJG_3865_MONOMER or MetaCyc_GJJG_2896_MONOMER | -
D-Glycerate:NAD+ 2-oxidoreductase | H(+) + NADH(2-) + 3-hydroxypyruvate ⇌ D-glycerate + NAD(+) | intracellular | 1.1.1.26, 1.1.1.29, 1.1.1.79, 1.1.1.81 | VEA_RS04110 [VEA_002395] | -
ATP:(R)-glycerate 3-phosphotransferase | H(+) + 3-phospho-D-glycerate + ADP ⇌ D-glycerate + ATP | intracellular | 2.7.1.31 | VEA_RS19415 [VEA_000882] or MetaCyc_GJJG_3957_MONOMER | -
D-Glycerate:NADP+ 2-oxidoreductase | H(+) + 3-hydroxypyruvate + NADPH ⇌ D-glycerate + NADP(+) | intracellular | 1.1.1.79, 1.1.1.81, 1.1.1.92 | VEA_RS04110 [VEA_002395] | -
(R)-Glycerate:NAD+ oxidoreductase | H(+) + NADH(2-) + 2-hydroxy-3-oxopropanoate ⇌ D-glycerate + NAD(+) | intracellular | 1.1.1.-, 1.1.1.60 | - | -
(R)-Glycerate:NADP+ oxidoreductase | H(+) + 2-hydroxy-3-oxopropanoate + NADPH ⇌ D-glycerate + NADP(+) | intracellular | 1.1.1.60 | MetaCyc_GJJG_4384_MONOMER | -
(R)-3-Hydroxybutanoyl-CoA:NADP+ oxidoreductase | H(+) + acetoacetyl-CoA(4-) + NADPH ⇌ (R)-3-hydroxybutanoyl-CoA(4-) + NADP(+) | intracellular | 1.1.1.36 | VEA_RS17610 [VEA_000520] | -
(3R)-3-Hydroxybutanoyl-CoA hydro-lyase | H2O + crotonoyl-CoA(4-) ⇌ (R)-3-hydroxybutanoyl-CoA(4-) | intracellular | 1.1.1.36, 4.2.1.55 | MetaCyc_GJJG_3440_MONOMER | -
glycolate:NADP+ oxidoreductase | H(+) + NADPH + glyoxylate ⇌ glycolate + NADP(+) | intracellular | 1.1.1.26, 1.1.1.79 | VEA_RS04110 [VEA_002395] | -
2-Phosphoglycolate phosphohydrolase | H2O + 2-phosphonatoglycolate(3-) ⇌ glycolate + phosphate | intracellular | 3.1.3.18 | VEA_RS03475 [VEA_002270] or MetaCyc_GJJG_718_MONOMER | -
Glycolate:NAD+ oxidoreductase | H(+) + NADH(2-) + glyoxylate ⇌ glycolate + NAD(+) | intracellular | 1.1.1.26, 1.1.1.29, 1.1.1.79 | VEA_RS04110 [VEA_002395] | -
Glycolate:oxygen 2-oxidoreductase | hydrogen peroxide + glyoxylate ⇌ glycolate + dioxygen | intracellular | 1.1.3.-, 1.1.3.15 | VEA_RS04110 [VEA_002395] | -
glycolate:acceptor 2-oxidoreductase | AH2 + glyoxylate ⇌ glycolate + an oxidized electron acceptor | intracellular | 1.1.99.14 | VEA_RS04110 [VEA_002395] | -
hydrogen-peroxide:hydrogen-peroxide oxidoreductase | 2 H2O + dioxygen ⇌ 2 hydrogen peroxide | intracellular | 1.11.1.21, 1.11.1.6 | katE2 [VEA_001311] or MetaCyc_GJJG_3333_MONOMER or MetaCyc_GJJG_4385_MONOMER | -
D-Ribulose 1,5-bisphosphate oxygenase | 2 H(+) + 3-phospho-D-glycerate + 2-phosphonatoglycolate(3-) ⇌ D-ribulose 1,5-bisphosphate(4-) + dioxygen | intracellular | 4.1.1.-, 4.1.1.39 | VEA_RS22965 [VEA_001605] | -
L-Glutamate:ammonia ligase (ADP-forming) | H(+) + L-glutamine zwitterion + ADP + phosphate ⇌ NH4(+) + ATP + L-glutamate | intracellular | 6.3.1.2 | glnA [VEA_001905] or glsB [VEA_002449] or MetaCyc_GJJG_297_MONOMER | -
Glycine:2-oxoglutarate aminotransferase | 2-oxoglutarate + glycine ⇌ glyoxylate + L-glutamate | intracellular | 2.6.1.4, 2.6.1.44 | VEA_RS03935 [VEA_002358] | -
N-Formyl-L-glutamate amidohydrolase | formate + L-glutamate ⇌ N-formyl-L-glutamate(2-) + H2O | intracellular | 3.5.1.68 | - | -
4-hydroxy-2-oxoglutarate glyoxylate-lyase (pyruvate-forming) | pyruvate + glyoxylate ⇌ 4-hydroxy-2-oxoglutarate(2-) | intracellular | 4.1.1.3, 4.1.2.14, 4.1.3.16 | VEA_RS19585 [VEA_000917] or VEA_RS01700 [VEA_001957] or MetaCyc_GJJG_3992_MONOMER | -
citrate hydro-lyase (cis-aconitate-forming) | H2O + cis-aconitate(3-) ⇌ citrate | intracellular | 4.2.1.3, 4.2.1.4 | acnB [VEA_002570] or acnD [VEA_003390] or MetaCyc_GJJG_1059_MONOMER | -
acetyl-CoA:oxaloacetate C-acetyltransferase (thioester-hydrolysing) | H2O + acetyl-CoA(4-) + oxaloacetate ⇌ H(+) + CoA + citrate | intracellular | 2.3.3.1, 2.3.3.3, 4.1.3.7 | VEA_RS12845 [VEA_004117] or MetaCyc_GJJG_2620_MONOMER | -
Acetyl-CoA:acetyl-CoA C-acetyltransferase | CoA + acetoacetyl-CoA(4-) ⇌ 2 acetyl-CoA(4-) | intracellular | 2.3.1.16, 2.3.1.9 | VEA_RS16910 [VEA_000375] or VEA_RS17605 [VEA_000519] or VEA_RS22675 [VEA_001545] | -

Genes: acnB, acnD, MetaCyc_GJJG_1059_MONOMER, VEA_RS12845, MetaCyc_GJJG_2620_MONOMER, mdh, MetaCyc_GJJG_68_MONOMER, VEA_RS16910, VEA_RS17605, VEA_RS22675, glnA, glsB, MetaCyc_GJJG_297_MONOMER, VEA_RS19415, MetaCyc_GJJG_3957_MONOMER, VEA_RS03935, VEA_RS16195, glyA, VEA_RS04110, gcvT, MetaCyc_GJJG_3299_MONOMER, MetaCyc_GJJG_2754_MONOMER, VEA_RS18960, aceB, MetaCyc_GJJG_3865_MONOMER, MetaCyc_GJJG_2896_MONOMER, VEA_RS19585, VEA_RS01700, MetaCyc_GJJG_3992_MONOMER, aceA, purU, MetaCyc_GJJG_2599_MONOMER, fdhF, VEA_RS09745, fdh3B, VEA_RS09755, MetaCyc_GJJG_3160_MONOMER, MetaCyc_GJJG_4473_MONOMER, MetaCyc_GJJG_1988_MONOMER, MetaCyc_GJJG_1989_MONOMER, MetaCyc_GJJG_1990_MONOMER, MetaCyc_GJJG_1996_MONOMER, VEA_RS03475, MetaCyc_GJJG_718_MONOMER, VEA_RS17610, gcvH, MetaCyc_GJJG_3301_MONOMER, katE2, MetaCyc_GJJG_3333_MONOMER, MetaCyc_GJJG_4385_MONOMER, VEA_RS22965, MetaCyc_GJJG_3440_MONOMER, MetaCyc_GJJG_4384_MONOMER

Subsystem: Glyoxylate and dicarboxylate metabolism